EMBL GEMs Pseudomonas formosensis JCM 18415: Inorganic Ion Transport and Metabolism
Organism: Pseudomonas formosensis JCM 18415
42 reactions and 27 genes.
The model file names no subsystems; reactions are grouped by the subsystem or pathway that their identifiers have in BiGG, VMH, KEGG or MetaCyc, so a group may be only a fragment of its pathway.

1. Arsenate reductase, EC 1.20.4.1
   Arsenate + 2 Reduced glutathione -> Arsenite + Oxidized glutathione + H2O  (cytosol)
   Genes: WP_090538163.1

2. Chloride transport out via proton antiport (2:1) (periplasm)
   H+ [cytosol] + 2 Chloride [periplasm] -> 2 Chloride [cytosol] + H+ [periplasm]

3. FMNH2-dependent monooxygenase, EC 1.14.14.5
   Reduced FMN + Isethionic acid + O2 -> FMN + Glycolaldehyde + H+ + H2O + Sulfite  (cytosol)
   Genes: WP_090536772.1

4. FMNH2-dependent monooxygenase (methanesulfonate), EC 1.14.14.5
   Reduced FMN + Methanesulfonate + O2 -> Formaldehyde + FMN + H+ + H2O + Sulfite  (cytosol)
   Genes: WP_090536772.1

5. FMNH2-dependent monooxygenase (ethanesulfonate)
   Ethanesulfonate + Reduced FMN + O2 -> Acetaldehyde + FMN + H+ + H2O + Sulfite  (cytosol)
   Genes: WP_090536772.1

6. FMNH2-dependent monooxygenase (butanesulfonate), EC 1.14.14.5
   Butanesulfonate + Reduced FMN + O2 -> Butanal + FMN + H+ + H2O + Sulfite  (cytosol)
   Genes: WP_090536772.1

7. FMNH2-dependent monooxygenase (sulfoacetate)
   Reduced FMN + O2 + Sulfoacetate -> FMN + Glyoxylate + H+ + H2O + Sulfite  (cytosol)
   Genes: WP_090536772.1

8. Fe-enterobactin transport via ABC system (periplasm), EC 3.6.3.34
   ATP [cytosol] + H2O [cytosol] + Fe-enterobactin [periplasm] -> ADP [cytosol] + Fe-enterobactin [cytosol] + H+ [cytosol] + Phosphate [cytosol]

9. Fe-enterobactin reduction (Fe(III)-unloading)
   2 Fe-enterobactin + Reduced riboflavin -> 2 Enterochelin + 2 Fe2+ + 2 H+ + Riboflavin  (cytosol)

10. Iron (Fe+2) transport out via proton antiport (periplasm)
   Fe2+ [cytosol] + H+ [periplasm] -> H+ [cytosol] + Fe2+ [periplasm]
   Genes: WP_090538261.1

11. Iron (II) transport via ABC system (periplasm)
   ATP [cytosol] + H2O [cytosol] + Fe2+ [periplasm] -> ADP [cytosol] + Fe2+ [cytosol] + H+ [cytosol] + Phosphate [cytosol]
   Genes: WP_090536479.1 or WP_090540857.1

12. Iron (+2) transport in via permease (no H+)
   Fe2+ [periplasm] -> Fe2+ [cytosol]
   Genes: WP_090537449.1

13. Enterochelin transport (secretion periplasm)
   Enterochelin [periplasm] + H+ [periplasm] -> H+ [cytosol] + Enterochelin [extracellular space]
   Genes: WP_090536601.1

14. Mercury (Hg+2) transport out via proton antiport (periplasm)
   Hg2+ [cytosol] + H+ [periplasm] -> H+ [cytosol] + Hg2+ [periplasm]
   Genes: WP_090538261.1

15. Magnesium (Mg+2) ABC transporter (ubtake, periplasm), EC 3.6.3.2
   ATP [cytosol] + H2O [cytosol] + Magnesium [periplasm] -> ADP [cytosol] + H+ [cytosol] + Magnesium [cytosol] + Phosphate [cytosol]
   Genes: WP_090536131.1 or WP_090539123.1

16. Molybdate transport via ABC system (periplasm), EC 3.6.3.29
   ATP [cytosol] + H2O [cytosol] + Molybdate [periplasm] -> ADP [cytosol] + H+ [cytosol] + Molybdate [cytosol] + Phosphate [cytosol]
   Genes: (WP_090539613.1 and WP_090539615.1 and WP_090539617.1) or (WP_090538245.1 and WP_090538247.1 and WP_090538249.1 and WP_090538426.1) or (WP_090538249.1 and WP_090539613.1 and WP_090539615.1 and WP_090539617.1) or (WP_090539613.1 and WP_090539615.1 and WP_090539617.1 and WP_090539817.1)

17. Nitrious oxide transport (diffusion)
   Nitrous oxide [periplasm] <-> Nitrous oxide [cytosol]
   Genes: none (spontaneous)

18. Sodium proton antiporter (H:NA is 2) (periplasm)
   Sodium [cytosol] + 2 H+ [periplasm] -> 2 H+ [cytosol] + Sodium [periplasm]
   Genes: WP_090538957.1

19. Sodium transport out via proton antiport (cytoplasm to periplasm)
   Sodium [cytosol] + H+ [periplasm] -> H+ [cytosol] + Sodium [periplasm]
   Genes: WP_090537881.1 or WP_090541171.1

20. Ammonia reversible transport (periplasm)
   Ammonium [periplasm] <-> Ammonium [cytosol]
   Genes: none (spontaneous)

21. Nickle (Ni+2) transport out via proton antiport (periplasm)
   Nickel [cytosol] + H+ [periplasm] -> H+ [cytosol] + Nickel [periplasm]
   Genes: WP_090538261.1

22. NO transport (diffusion)
   Nitric oxide [periplasm] <-> Nitric oxide [cytosol]
   Genes: none (spontaneous)

23. O2 transport via diffusion (periplasm)
   O2 [periplasm] <-> O2 [cytosol]
   Genes: none (spontaneous)

24. Salmochelin S4 Fe III transport via ABC system periplasm
   ATP [cytosol] + H2O [cytosol] + Salmochelin-S4-Fe-III [periplasm] -> ADP [cytosol] + H+ [cytosol] + Phosphate [cytosol] + Salmochelin-S4-Fe-III [cytosol]

25. Salmochelin S4 Fe III reduction Fe III unloading
   Reduced riboflavin + 2 Salmochelin-S4-Fe-III -> 2 Fe2+ + 2 H+ + Riboflavin + 2 Salmochelin-S4  (cytosol)

26. Salmochelin S4 transport secretion periplasm
   H+ [periplasm] + Salmochelin-S4 [periplasm] -> H+ [cytosol] + Salmochelin-S4 [extracellular space]

27. Sulfate transport in via proton symport (periplasm to cytoplasm)
   H+ [periplasm] + Sulfate [periplasm] -> H+ [cytosol] + Sulfate [cytosol]
   Genes: WP_090535816.1

28. Sulfate transport via ABC system (periplasm), EC 3.6.3.25
   ATP [cytosol] + H2O [cytosol] + Sulfate [periplasm] -> ADP [cytosol] + H+ [cytosol] + Phosphate [cytosol] + Sulfate [cytosol]
   Genes: (WP_090539613.1 and WP_090539615.1 and WP_090539617.1) or (WP_090538245.1 and WP_090538247.1 and WP_090538249.1 and WP_090538426.1) or (WP_090538249.1 and WP_090539613.1 and WP_090539615.1 and WP_090539617.1) or (WP_090539613.1 and WP_090539615.1 and WP_090539617.1 and WP_090539817.1)

29. Thiosulfate transport via ABC system (periplasm), EC 3.6.3.25
   ATP [cytosol] + H2O [cytosol] + Thiosulfate [periplasm] -> ADP [cytosol] + H+ [cytosol] + Phosphate [cytosol] + Thiosulfate [cytosol]
   Genes: (WP_090539613.1 and WP_090539615.1 and WP_090539617.1) or (WP_090538245.1 and WP_090538247.1 and WP_090538249.1 and WP_090538426.1) or (WP_090538249.1 and WP_090539613.1 and WP_090539615.1 and WP_090539617.1) or (WP_090539613.1 and WP_090539615.1 and WP_090539617.1 and WP_090539817.1)

30. Cadmium (Cd+2) transport out via proton antiport (periplasm)
   Cadmium [cytosol] + H+ [periplasm] -> H+ [cytosol] + Cadmium [periplasm]
   Genes: WP_090538261.1

31. Cadmium (+2) transport in via permease (no H+)
   Cadmium [periplasm] -> Cadmium [cytosol]
   Genes: WP_090537449.1

32. Cobalt (Co+2) transport out via proton antiport (periplasm)
   Co2+ [cytosol] + H+ [periplasm] -> H+ [cytosol] + Co2+ [periplasm]
   Genes: WP_090538261.1

33. Cobalt transport in via permease (no H+)
   Co2+ [periplasm] -> Co2+ [cytosol]
   Genes: WP_090537449.1

34. Copper (Cu+2) ABC transporter (periplasm), EC 3.6.3.4
   ATP [cytosol] + Cu2+ [cytosol] + H2O [cytosol] -> ADP [cytosol] + H+ [cytosol] + Phosphate [cytosol] + Cu2+ [periplasm]
   Genes: WP_090538440.1

35. Copper transport in via permease (no H+)
   Cu2+ [periplasm] -> Cu2+ [cytosol]
   Genes: WP_090537449.1

36. Potassium transport in via proton symport (periplasm)
   H+ [periplasm] + Potassium [periplasm] -> H+ [cytosol] + Potassium [cytosol]
   Genes: WP_090539515.1 or (WP_090539513.1 and WP_090539515.1)

37. Potassium transport out via proton antiport (periplasm)
   Potassium [cytosol] + H+ [periplasm] -> H+ [cytosol] + Potassium [periplasm]
   Genes: WP_090541171.1

38. Manganese (Mn+2) transport out via proton antiport (periplasm)
   Mn2+ [cytosol] + H+ [periplasm] -> H+ [cytosol] + Mn2+ [periplasm]
   Genes: WP_090538261.1

39. Manganese transport in via permease (no H+)
   Mn2+ [periplasm] -> Mn2+ [cytosol]
   Genes: WP_090537449.1

40. Zinc (Zn+2) transport out via proton antiport (periplasm)
   Zinc [cytosol] + H+ [periplasm] -> H+ [cytosol] + Zinc [periplasm]
   Genes: WP_090538261.1

41. Zinc transport in via permease (no H+)
   Zinc [periplasm] -> Zinc [cytosol]
   Genes: WP_090537449.1

42. Zinc (Zn+2) transport via ABC system (periplasm), EC 3.6.3.5
   ATP [cytosol] + H2O [cytosol] + Zinc [periplasm] -> ADP [cytosol] + H+ [cytosol] + Phosphate [cytosol] + Zinc [cytosol]
   Genes: WP_090540390.1 and WP_090540391.1 and WP_090540395.1

Genes: WP_090538163.1, WP_090538261.1, WP_090537449.1, WP_090538440.1, WP_090536772.1, WP_090536479.1, WP_090540857.1, WP_090536601.1, WP_090539515.1, WP_090539513.1, WP_090541171.1, WP_090536131.1, WP_090539123.1, WP_090539613.1, WP_090539615.1, WP_090539617.1, WP_090538245.1, WP_090538247.1, WP_090538249.1, WP_090538426.1, WP_090539817.1, WP_090538957.1, WP_090537881.1, WP_090535816.1, WP_090540390.1, WP_090540391.1, WP_090540395.1